Organism: Blastococcus tunisiensis. Proteins placed by automatic annotation (unreviewed entries).

Member: thymidylate synthase (EC 2.1.1.45). Genes: thyA (SAMN05216574_104297, A0A1I2BY66)
  dUMP + (6R)-5,10-methylene-5,6,7,8-tetrahydrofolate = 7,8-dihydrofolate + dTMP [RHEA:12104]

Pathway: dTTP biosynthesis (pyrimidine metabolism) in Blastococcus tunisiensis.
